# Thiamine metabolism - Methylocella tundrae
KEGG pathway mtun00730
Organism: Methylocella tundrae (Prokaryotes > Bacteria > Alphaproteobacteria > Methylocella)
The steps and any description are KEGG's general ones. This genome's genes are matched to them by orthology.
Class: Metabolism > Metabolism of cofactors and vitamins

Thiamine biosynthesis, prokaryotes, AIR (+ DXP/glycine) => TMP/TPP (module M00895, partly present):
(1) Sulfur-carrier protein => Adenylyl-[sulfur-carrier protein]. Reaction R07459. No gene is listed for this step.
(2) Adenylyl-[sulfur-carrier protein] => Thiocarboxy-[sulfur-carrier protein]. Reaction R07461. No gene is listed for this step.
(3) New starting compound: Glycine => Iminoglycine. Glycine + Oxygen <=> Iminoglycine + Hydrogen peroxide (R07463, EC 1.4.3.19). Catalysed by glycine oxidase: thiO (MTUNDRAET4_2158).
(4) 1-Deoxy-D-xylulose 5-phosphate + Iminoglycine + Thiocarboxy-[sulfur-carrier protein] => 2-[(2R,5Z)-2-Carboxy-4-methylthiazol-5(2H)-ylidene]ethyl phosphate. 1-Deoxy-D-xylulose 5-phosphate + Iminoglycine + Thiocarboxy-[sulfur-carrier protein] <=> 2-[(2R,5Z)-2-Carboxy-4-methylthiazol-5(2H)-ylidene]ethyl phosphate + Sulfur-carrier protein + 2 H2O (R10247, EC 2.8.1.10). Catalysed by thiazole synthase: thiG (MTUNDRAET4_2160).
(5) 2-[(2R,5Z)-2-Carboxy-4-methylthiazol-5(2H)-ylidene]ethyl phosphate => 2-(2-Carboxy-4-methylthiazol-5-yl)ethyl phosphate. Reaction R09977. No gene is listed for this step.
(6) New starting compound: Aminoimidazole ribotide => 4-Amino-2-methyl-5-(phosphooxymethyl)pyrimidine. Reaction R03472. No gene is listed for this step.
(7) 4-Amino-2-methyl-5-(phosphooxymethyl)pyrimidine => 4-Amino-5-hydroxymethyl-2-methylpyrimidine diphosphate. ATP + 4-Amino-2-methyl-5-(phosphooxymethyl)pyrimidine <=> ADP + 4-Amino-5-hydroxymethyl-2-methylpyrimidine diphosphate (R04509, EC 2.7.4.7). Catalysed by hydroxymethylpyrimidine/phosphomethylpyrimidine kinase: MTUNDRAET4_3328.
(8) 4-Amino-5-hydroxymethyl-2-methylpyrimidine diphosphate + 2-(2-Carboxy-4-methylthiazol-5-yl)ethyl phosphate => Thiamin monophosphate. 4-Amino-5-hydroxymethyl-2-methylpyrimidine diphosphate + 2-(2-Carboxy-4-methylthiazol-5-yl)ethyl phosphate <=> Thiamin monophosphate + Diphosphate + CO2 (R10712, EC 2.5.1.3). Catalysed by thiamine-phosphate pyrophosphorylase: thiE (MTUNDRAET4_0451), thiE (MTUNDRAET4_2161).
(9) Thiamin monophosphate => Thiamin diphosphate. ATP + Thiamin monophosphate <=> ADP + Thiamin diphosphate (R00617, EC 2.7.4.16). Catalysed by thiamine-monophosphate kinase: thiL (MTUNDRAET4_1370).

Thiamine salvage pathway, HMP/HET => TMP (module M00899, partly present):
(1) 5-(2-Hydroxyethyl)-4-methylthiazole => 4-Methyl-5-(2-phosphooxyethyl)thiazole. Reaction R04448. No gene is listed for this step.
(2) New starting compound: 4-Amino-5-hydroxymethyl-2-methylpyrimidine => 4-Amino-2-methyl-5-(phosphooxymethyl)pyrimidine. ATP + 4-Amino-5-hydroxymethyl-2-methylpyrimidine <=> ADP + 4-Amino-2-methyl-5-(phosphooxymethyl)pyrimidine (R03471, EC 2.7.1.49). Catalysed by hydroxymethylpyrimidine/phosphomethylpyrimidine kinase: MTUNDRAET4_3328.
(3) 4-Amino-2-methyl-5-(phosphooxymethyl)pyrimidine => 4-Amino-5-hydroxymethyl-2-methylpyrimidine diphosphate. Reaction R04509 (MTUNDRAET4_3328), as in step 7 of module M00895.
(4) 4-Amino-5-hydroxymethyl-2-methylpyrimidine diphosphate + 4-Methyl-5-(2-phosphooxyethyl)thiazole => Thiamin monophosphate. 4-Amino-5-hydroxymethyl-2-methylpyrimidine diphosphate + 4-Methyl-5-(2-phosphooxyethyl)thiazole <=> Diphosphate + Thiamin monophosphate (R03223, EC 2.5.1.3). Catalysed by thiamine-phosphate pyrophosphorylase: thiE.

Further reactions:
* Thiamin diphosphate => Thiamin triphosphate. Thiamin diphosphate + ADP <=> Thiamin triphosphate + AMP (R11319, EC 2.7.4.3). Catalysed by adenylate kinase: adk (MTUNDRAET4_1471).
* D-Glyceraldehyde 3-phosphate + Pyruvate => 1-Deoxy-D-xylulose 5-phosphate. Pyruvate + D-Glyceraldehyde 3-phosphate <=> 1-Deoxy-D-xylulose 5-phosphate + CO2 (R05636, EC 2.2.1.7). Catalysed by 1-deoxy-D-xylulose-5-phosphate synthase: dxs (MTUNDRAET4_1162).
* [Enzyme]-cysteine + L-Cysteine => [Enzyme]-S-sulfanylcysteine. [Enzyme]-cysteine + L-Cysteine <=> [Enzyme]-S-sulfanylcysteine + L-Alanine (R07460, EC 2.8.1.7). Catalysed by cysteine desulfurase: iscS (MTUNDRAET4_2335).
